Organism: Alistipes putredinis DSM 17216. Proteins placed by automatic annotation (unreviewed entries).

Sub-pathway: N-formimidoyl-L-glutamate from L-histidine
Step 1 of 3: histidine ammonia-lyase (EC 4.3.1.3). Genes: hutH (ALIPUT_01905, B0MXP5)
  L-histidine = trans-urocanate + NH4(+) [RHEA:21232]
Step 2 of 3: urocanate hydratase (EC 4.2.1.49). Genes: hutU (ALIPUT_01904, B0MXP4)
  4-imidazolone-5-propanoate = trans-urocanate + H2O [RHEA:13101]
Step 3 of 3: imidazolonepropionase (EC 3.5.2.7). Genes: hutI (ALIPUT_01906, B0MXP6)
  4-imidazolone-5-propanoate + H2O = N-formimidoyl-L-glutamate [RHEA:23660]

Not placed at a step:
Other members. Genes: ftcD (ALIPUT_01903, B0MXP3)

Pathway: L-histidine degradation into L-glutamate (amino-acid degradation) in Alistipes putredinis DSM 17216.
